Pathway: O-Antigen nucleotide sugar biosynthesis - Paenacidovorax monticola
KEGG pathway amon00541
Organism: Paenacidovorax monticola (Prokaryotes > Bacteria > Betaproteobacteria > Paenacidovorax)
Projected from a reference pathway through KEGG orthologs, so not all of it need apply to this organism.
Class: Metabolism > Glycan biosynthesis and metabolism

The O-antigen is a repetitive glycan polymer with a repeat unit of two to six sugar residues, and comprises the outermost and immunogenic domain of the lipopolysaccharide (map00540). Most of the sugar residues are derived from nucleotide sugars and the genes for their biosynthesis seem to be well conserved among Gram-negative bacterial species. They include UDP-sugars synthesized from Glc-1P via UDP-Glc or from GlcNAc-1P via UDP-GlcNAc, GDP-sugars synthesized from Fru-6P via GDP-Man, and dTDP-sugars and CDP-sugars synthesized from Glc-1P via dTDP-Glc and CDP-Glc, respectively. CMP-sugars are also synthesized from UDP-GlcNAc. The O-antigen nucleotide sugar biosynthesis genes often form gene clusters with glycosyltransferase genes and other processing genes such as for translocation and polymerization.

CMP-KDO biosynthesis, ribulose-5P => CMP-KDO (module M00063, partly present)
(1) D-Ribulose 5-phosphate <=> D-Arabinose 5-phosphate. D-Arabinose 5-phosphate <=> D-Ribulose 5-phosphate (R01530, EC 5.3.1.13). Catalysed by arabinose-5-phosphate isomerase: H9L24_15865.
(2) D-Arabinose 5-phosphate => 3-Deoxy-D-manno-octulosonate 8-phosphate. 3-Deoxy-D-manno-octulosonate 8-phosphate + Orthophosphate <=> Phosphoenolpyruvate + D-Arabinose 5-phosphate + H2O (R03254, EC 2.5.1.55). Catalysed by 2-dehydro-3-deoxyphosphooctonate aldolase (KDO 8-P synthase): kdsA (H9L24_08790).
(3) 3-Deoxy-D-manno-octulosonate 8-phosphate => 3-Deoxy-D-manno-octulosonate. Reaction R03350. No gene is listed for this step.
(4) 3-Deoxy-D-manno-octulosonate => CMP-3-deoxy-D-manno-octulosonate. CTP + 3-Deoxy-D-manno-octulosonate <=> Diphosphate + CMP-3-deoxy-D-manno-octulosonate (R03351, EC 2.7.7.38). Catalysed by 3-deoxy-manno-octulosonate cytidylyltransferase (CMP-KDO synthetase): kdsB (H9L24_05415).

dTDP-L-Rha biosynthesis, Glc-1P => dTDP-L-Rha (module M00793, partly present)
(1) D-Glucose 1-phosphate => dTDP-glucose. dTTP + D-Glucose 1-phosphate <=> Diphosphate + dTDP-glucose (R02328, EC 2.7.7.24). Catalysed by glucose-1-phosphate thymidylyltransferase: rfbA (H9L24_18250).
(2) dTDP-glucose => dTDP-4-oxo-6-deoxy-D-glucose. dTDP-glucose <=> dTDP-4-oxo-6-deoxy-D-glucose + H2O (R06513, EC 4.2.1.46). Catalysed by dTDP-glucose 4,6-dehydratase: rfbB (H9L24_18240).
(3) dTDP-4-oxo-6-deoxy-D-glucose => dTDP-4-dehydro-beta-L-rhamnose. Reaction R06514. No gene is listed for this step.
(4) dTDP-4-dehydro-beta-L-rhamnose => dTDP-L-rhamnose. dTDP-L-rhamnose + NADP+ <=> dTDP-4-dehydro-beta-L-rhamnose + NADPH + H+ (R02777, EC 1.1.1.133). Catalysed by dTDP-4-dehydrorhamnose reductase: rfbD (H9L24_18245).

UDP-ManNAc3NAcA biosynthesis, UDP-GlcNAc => UDP-ManNAc3NAcA (module M01035, partly present)
(1) UDP-N-acetyl-alpha-D-glucosamine => UDP-N-acetyl-2-amino-2-deoxy-D-glucuronate. UDP-N-acetyl-alpha-D-glucosamine + 2 NAD+ + H2O <=> UDP-N-acetyl-2-amino-2-deoxy-D-glucuronate + 2 NADH + 2 H+ (R00421, EC 1.1.1.136). Catalysed by UDP-N-acetyl-D-glucosamine/UDP-N-acetyl-D-galactosamine dehydrogenase: H9L24_09490.
(2) UDP-N-acetyl-2-amino-2-deoxy-D-glucuronate => UDP-2-acetamido-2-deoxy-alpha-D-ribo-hex-3-uluronate. UDP-N-acetyl-2-amino-2-deoxy-D-glucuronate + NAD+ <=> UDP-2-acetamido-2-deoxy-alpha-D-ribo-hex-3-uluronate + NADH + H+ (R10140, EC 1.1.1.335). Catalysed by UDP-N-acetyl-2-amino-2-deoxyglucuronate dehydrogenase: H9L24_09495.
(3) UDP-2-acetamido-2-deoxy-alpha-D-ribo-hex-3-uluronate => UDP-2-acetamido-3-amino-2,3-dideoxy-alpha-D-glucuronate. Reaction R10141. No gene is listed for this step.
(4) UDP-2-acetamido-3-amino-2,3-dideoxy-alpha-D-glucuronate => UDP-2,3-diacetamido-2,3-dideoxy-alpha-D-glucuronate. Acetyl-CoA + UDP-2-acetamido-3-amino-2,3-dideoxy-alpha-D-glucuronate <=> CoA + UDP-2,3-diacetamido-2,3-dideoxy-alpha-D-glucuronate (R10100, EC 2.3.1.201). Catalysed by UDP-2-acetamido-3-amino-2,3-dideoxy-glucuronate N-acetyltransferase: H9L24_09500.
(5) UDP-2,3-diacetamido-2,3-dideoxy-alpha-D-glucuronate => UDP-2,3-diacetamido-2,3-dideoxy-alpha-D-mannuronate. Reaction R09600. No gene is listed for this step.

GDP-DDmanHep biosynthesis, sedoheptulose-7P => GDP-DDmanHep (module M01028, partly present)
(1) Sedoheptulose 7-phosphate <=> D-glycero-alpha-D-manno-Heptose 7-phosphate (R09769, EC 5.3.1.28). Catalysed by D-sedoheptulose 7-phosphate isomerase: H9L24_13775.
(2) D-glycero-alpha-D-manno-Heptose 7-phosphate => D-glycero-alpha-D-manno-Heptose 1,7-bisphosphate. Reaction R09770. No gene is listed for this step.
(3) D-glycero-alpha-D-manno-Heptose 1,7-bisphosphate => D-glycero-alpha-D-manno-Heptose 1-phosphate. D-glycero-alpha-D-manno-Heptose 1,7-bisphosphate + H2O <=> D-glycero-alpha-D-manno-Heptose 1-phosphate + Orthophosphate (R09771, EC 3.1.3.83). Catalysed by D-glycero-D-manno-heptose 1,7-bisphosphate phosphatase: gmhB (H9L24_18190).
(4) D-glycero-alpha-D-manno-Heptose 1-phosphate => GDP-D-glycero-alpha-D-manno-heptose. Reaction R09772. No gene is listed for this step.

Further reactions
- UDP-N-acetyl-alpha-D-glucosamine => UDP-2-acetamido-4-dehydro-2,6-dideoxyglucose. UDP-N-acetyl-alpha-D-glucosamine <=> UDP-2-acetamido-4-dehydro-2,6-dideoxyglucose + H2O (R10266, EC 4.2.1.135). Catalysed by UDP-N-acetylglucosamine 4,6-dehydratase: H9L24_09485.
- UDP-glucose => UDP-glucuronate. UDP-glucose + H2O + 2 NAD+ <=> UDP-glucuronate + 2 NADH + 2 H+ (R00286, EC 1.1.1.22). Catalysed by UDPglucose 6-dehydrogenase: H9L24_13620.
- Sedoheptulose 7-phosphate <=> D-glycero-beta-D-manno-Heptose 7-phosphate (R05645, EC 5.3.1.28). Catalysed by D-sedoheptulose 7-phosphate isomerase: H9L24_13775.
- D-glycero-beta-D-manno-Heptose 1,7-bisphosphate => D-glycero-beta-D-manno-Heptose 1-phosphate. D-glycero-beta-D-manno-Heptose 1,7-bisphosphate + H2O <=> D-glycero-beta-D-manno-Heptose 1-phosphate + Orthophosphate (R05647, EC 3.1.3.82). Catalysed by D-glycero-D-manno-heptose 1,7-bisphosphate phosphatase: gmhB.
- CDP-4-dehydro-6-deoxy-D-glucose => CDP-4-dehydro-3,6-dideoxy-D-glucose. CDP-4-dehydro-3,6-dideoxy-D-glucose + NAD+ + H2O <=> CDP-4-dehydro-6-deoxy-D-glucose + NADH + H+ (R03391, EC 1.17.1.1). Catalysed by CDP-4-dehydro-6-deoxyglucose reductase, E3: H9L24_21180.
- CDP-4-dehydro-6-deoxy-D-glucose => CDP-4-dehydro-3,6-dideoxy-D-glucose. CDP-4-dehydro-3,6-dideoxy-D-glucose + NADP+ + H2O <=> CDP-4-dehydro-6-deoxy-D-glucose + NADPH + H+ (R03392, EC 1.17.1.1). Catalysed by CDP-4-dehydro-6-deoxyglucose reductase, E3: H9L24_21180.
- UDP-N-acetyl-D-galactosamine => UDP-N-acetyl-D-galactosaminuronic acid. UDP-N-acetyl-D-galactosamine + 2 NAD+ + H2O <=> UDP-N-acetyl-D-galactosaminuronic acid + 2 NADH + 2 H+ (R06894, EC 1.1.1.-). Catalysed by UDP-N-acetyl-D-glucosamine/UDP-N-acetyl-D-galactosamine dehydrogenase: H9L24_09490.
- GDP-mannose => GDP-4-dehydro-6-deoxy-D-mannose. GDP-mannose <=> GDP-4-dehydro-6-deoxy-D-mannose + H2O (R00888, EC 4.2.1.47). Catalysed by GDPmannose 4,6-dehydratase: gmd (H9L24_19355).
- D-Mannose 1-phosphate <=> GDP-mannose. GTP + D-Mannose 1-phosphate <=> Diphosphate + GDP-mannose (R00885, EC 2.7.7.13). Catalysed by mannose-1-phosphate guanylyltransferase / mannose-6-phosphate isomerase: H9L24_19315.
- D-Glucose 1-phosphate <=> UDP-glucose. UTP + D-Glucose 1-phosphate <=> Diphosphate + UDP-glucose (R00289, EC 2.7.7.9). Catalysed by UTP--glucose-1-phosphate uridylyltransferase: galU (H9L24_21345).
- N-Acetyl-alpha-D-glucosamine 1-phosphate => UDP-N-acetyl-alpha-D-glucosamine. UTP + N-Acetyl-alpha-D-glucosamine 1-phosphate <=> Diphosphate + UDP-N-acetyl-alpha-D-glucosamine (R00416, EC 2.7.7.23). Catalysed by bifunctional UDP-N-acetylglucosamine pyrophosphorylase / glucosamine-1-phosphate N-acetyltransferase: glmU (H9L24_17700).

Compounds on the reference map, across all species
UDP-glucose; UDP-N-acetyl-alpha-D-glucosamine; UDP-alpha-D-galactose; D-Fructose 6-phosphate; GDP-mannose; D-Glucose 1-phosphate; CMP-N-acetylneuraminate; UDP-glucuronate; UDP-N-acetyl-D-galactosamine; N-Acetylneuraminate; D-Mannose 6-phosphate; GDP-L-fucose; CDP-glucose; UDP-D-galacturonate; D-Mannose 1-phosphate; N-Acetyl-D-mannosamine; dTDP-4-dehydro-beta-L-rhamnose; dTDP-glucose; UDP-N-acetyl-D-mannosamine; CDP-4-dehydro-6-deoxy-D-glucose; GDP-4-dehydro-6-deoxy-D-mannose; CDP-abequose; UDP-L-iduronate; GDP-6-deoxy-D-talose; GDP-6-deoxy-D-mannose; dTDP-6-deoxy-beta-L-talose; dTDP-L-rhamnose; CDP-3,6-dideoxy-D-glucose; CDP-3,6-dideoxy-D-mannose; UDP-alpha-D-galactofuranose; dTDP-4-amino-4,6-dideoxy-D-glucose; CDP-4-dehydro-3,6-dideoxy-D-glucose; dTDP-4-amino-4,6-dideoxy-D-galactose; N-Acetyl-alpha-D-glucosamine 1-phosphate; UDP-N-acetyl-2-amino-2-deoxy-D-glucuronate; UDP-2-acetamido-4-dehydro-2,6-dideoxyglucose; UDP-2-acetamido-4-amino-2,4,6-trideoxy-alpha-D-glucose; dTDP-4-acetamido-4,6-dideoxy-D-glucose; UDP-N-acetyl-D-mannosaminouronate; dTDP-D-fucose; dTDP-4-oxo-6-deoxy-D-glucose; dTDP-3-oxo-6-deoxy-D-glucose; dTDP-3-amino-3,6-dideoxy-D-glucose; UDP-N-acetyl-D-galactosaminuronic acid; CDP-4-dehydro-3,6-dideoxy-D-glucose epimer; CDP-ascarylose; UDP-2,3-diacetamido-2,3-dideoxy-alpha-D-glucuronate; UDP-2,3-diacetamido-2,3-dideoxy-alpha-D-mannuronate; UDP-2-acetamido-2,6-dideoxy-beta-L-arabino-hexos-4-ulose; dTDP-3-amino-3,6-dideoxy-alpha-D-galactopyranose; dTDP-3-dehydro-6-deoxy-alpha-D-galactopyranose; UDP-4-amino-4,6-dideoxy-N-acetyl-beta-L-altrosamine; UDP-2,4-bis(acetamido)-2,4,6-trideoxy-beta-L-altropyranose; 2,4-Bis(acetamido)-2,4,6-trideoxy-beta-L-altropyranose; Pseudaminic acid; CMP-pseudaminic acid; dTDP-3-acetamido-3,6-dideoxy-alpha-D-galactopyranose; UDP-2-acetamido-3-amino-2,3-dideoxy-alpha-D-glucuronate; UDP-2-acetamido-2-deoxy-alpha-D-ribo-hex-3-uluronate; dTDP-4-acetamido-4,6-dideoxy-alpha-D-galactose; GDP-4-dehydro-3,6-dideoxy-alpha-D-mannose; GDP-beta-L-colitose; GDP-4-amino-4,6-dideoxy-alpha-D-mannose; GDP-4-acetamido-4,6-dideoxy-alpha-D-mannose; dTDP-alpha-D-fucofuranose; UDP-2-acetamido-2,6-dideoxy-beta-L-talose; UDP-2-acetamido-2,6-dideoxy-beta-L-lyxo-4-hexulose; UDP-N-acetyl-beta-L-fucosamine; UDP-2-acetamido-2-deoxy-alpha-D-galacturonamide; UDP-2,3-dideoxy-2-acetamido-3-acetamidino-alpha-D-mannuronic acid; UDP-2-acetamido-4-(D-alanylamino)-2,4,6-trideoxy-alpha-D-glucopyranose; UDP-2-acetamido-4-(D-alanylamino)-2,4,6-trideoxy-alpha-D-mannopyranose; 2-Acetamido-4-(D-alanylamino)-2,4,6-trideoxy-D-mannopyranose; 5-N-Acetyl-7-N-(D-alanyl)-legionaminic acid; CMP-5-N-acetyl-7-N-(D-alanyl)-legionaminic acid; UDP-2,4-diacetamido-2,4,6-trideoxy-beta-L-idose; UDP-2,4-diacetamido-2,4,6-trideoxy-beta-L-gulose; 2,4-Diacetamido-2,4,6-trideoxy-beta-L-gulose; 5,7-Diacetamido-3,5,7,9-tetradeoxy-L-glycero-D-galacto-non-2-ulosonic acid; CMP-5,7-diacetamido-3,5,7,9-tetradeoxy-L-glycero-D-galacto-non-2-ulosonic acid; dTDP-3-acetamido-3,6-dideoxy-alpha-D-glucose; UDP-2-acetamido-2,6-dideoxy-beta-L-mannose; UDP-2-acetamido-2,6-dideoxy-beta-L-glucose; UDP-2-acetamido-2,6-dideoxy-alpha-D-galactose; UDP-2-acetamido-2,6-dideoxy-alpha-D-glucose; UDP-2,6-dideoxy-2-acetamidino-beta-L-galactose; UDP-4-amino-4,6-dideoxy-N-acetyl-beta-L-idosamine; GDP-N-formyl-alpha-D-perosamine; UDP-2-acetamido-4-amino-2,4,6-trideoxy-D-galactose; UDP-2-acetamido-2-deoxy-L-altruronic acid

Modules complete in this genome
- GDP-D-Rha4N biosynthesis, Fru-6P => GDP-D-Rha4N (M01006)

Related pathways
- Amino sugar and nucleotide sugar metabolism
